S-adenosylmethioninamine biosynthesis in Aplosporella prunicola CBS 121167

Class: Amine and polyamine biosynthesis. Proteins placed by automatic annotation (unreviewed entries).

Other members. Genes: K452DRAFT_327724 (A0A6A6BAT2)
